AGORA2 Shigella sonnei FDAARGOS 128: Terpenoid backbone biosynthesis
Organism: Shigella sonnei FDAARGOS 128
15 reactions and 9 genes.

reaction | equation | compartment | EC | gene rule | PMID
1-deoxy-D-xylulose 5-phosphate synthase | Glyceraldehyde 3-phosphate + H+ + Pyruvate → CO2 + 1-deoxy-D-xylulose 5-phosphate | cytosol | 4.1.3.37 | Shigella_sonnei_FDAARGOS_128__.RAST.CDS.3438 | -
1-deoxy-D-xylulose reductoisomerase, reversible | 1-deoxy-D-xylulose 5-phosphate + H+ + NADPH ⇌ 2-C-methyl-D-erythritol 4-phosphate + NADP+ | cytosol | 1.1.1.267 | Shigella_sonnei_FDAARGOS_128__.RAST.CDS.3656 | -
2-C-methyl-D-erythritol 4-phosphate cytidylyltransferase | 2-C-methyl-D-erythritol 4-phosphate + CTP + H+ → 4-(cytidine 5-diphospho)-2-C-methyl-D-erythritol + Diphosphate | cytosol | 2.7.7.60 | Shigella_sonnei_FDAARGOS_128__.RAST.CDS.592 | -
4-(cytidine 5-diphospho)-2-C-methyl-D-erythritol kinase | 4-(cytidine 5-diphospho)-2-C-methyl-D-erythritol + ATP → 2-phospho-4-(cytidine 5-diphospho)-2-C-methyl-D-erythritol + ADP + H+ | cytosol | 2.7.1.148 | Shigella_sonnei_FDAARGOS_128__.RAST.CDS.1593 | -
2-C-methyl-D-erythritol 2,4-cyclodiphosphate synthase | 2-phospho-4-(cytidine 5-diphospho)-2-C-methyl-D-erythritol → 2-C-methyl-D-erythritol 2,4-cyclodiphosphate + CMP | cytosol | 4.6.1.12 | Shigella_sonnei_FDAARGOS_128__.RAST.CDS.593 | -
2C-methyl-D-erythritol 2,4 cyclodiphosphate dehydratase | 2-C-methyl-D-erythritol 2,4-cyclodiphosphate + NADH → 1-hydroxy-2-methyl-2-(E)-butenyl 4-diphosphate + H2O + NAD+ | cytosol | 1.17.7.1 | Shigella_sonnei_FDAARGOS_128__.RAST.CDS.902 | -
1-hydroxy-2-methyl-2-(E)-butenyl 4-diphosphate reductase (dmpp) | 1-hydroxy-2-methyl-2-(E)-butenyl 4-diphosphate + H+ + NADH → Dimethylallyl diphosphate + H2O + NAD+ | cytosol | 1.17.1.2 | Shigella_sonnei_FDAARGOS_128__.RAST.CDS.3819 | -
4-hydroxy-3-methylbut-2-enyl diphosphate reductase (NADP), reversible | 1-hydroxy-2-methyl-2-(E)-butenyl 4-diphosphate + H+ + NADPH ⇌ Dimethylallyl diphosphate + H2O + NADP+ | cytosol | 1.17.1.2 | Shigella_sonnei_FDAARGOS_128__.RAST.CDS.3819 | -
1-hydroxy-2-methyl-2-(E)-butenyl 4-diphosphate reductase (ipdp) | 1-hydroxy-2-methyl-2-(E)-butenyl 4-diphosphate + H+ + NADH → H2O + Isopentenyl diphosphate + NAD+ | cytosol | 1.17.1.2 | Shigella_sonnei_FDAARGOS_128__.RAST.CDS.3819 | -
geranylgeranyltranstransferase | 2-trans,6-trans,10-trans-geranylgeranyl diphosphate(3-) + Isopentenyl diphosphate → all-trans-Pentaprenyl diphosphate + Diphosphate | cytosol | 2.5.1.81 | Shigella_sonnei_FDAARGOS_128__.RAST.CDS.106 | -
trans-pentaprenyltranstransferase | Isopentenyl diphosphate + all-trans-Pentaprenyl diphosphate → all-trans-Hexaprenyl diphosphate + Diphosphate | cytosol | 2.5.1.90 | Shigella_sonnei_FDAARGOS_128__.RAST.CDS.106 | -
trans-hexaprenyltranstransferase | all-trans-Hexaprenyl diphosphate + Isopentenyl diphosphate → all-trans-Heptaprenyl diphosphate + Diphosphate | cytosol | 2.5.1.30 | Shigella_sonnei_FDAARGOS_128__.RAST.CDS.106 | -
all-trans-Heptaprenyltransferase | all-trans-Heptaprenyl diphosphate + Isopentenyl diphosphate → all-trans-Octaprenyl diphosphate + Diphosphate | cytosol | 2.5.1.90 | Shigella_sonnei_FDAARGOS_128__.RAST.CDS.106 | -
isopentenyl-diphosphateNAD(P)+ oxidoreductase | 1-hydroxy-2-methyl-2-(E)-butenyl 4-diphosphate + H+ + NADPH → H2O + Isopentenyl diphosphate + NADP+ | cytosol | 1.17.1.2 | Shigella_sonnei_FDAARGOS_128__.RAST.CDS.3819 | -
solanesyl-diphosphate:4-hydroxybenzoate nonaprenyltransferase | 4-hydroxybenzoate + all-trans-Nonaprenyl diphosphate; solanesyl diphosphate ⇌ Nonaprenyl-4-hydroxybenzoate + Diphosphate | cytosol | - | Shigella_sonnei_FDAARGOS_128__.RAST.CDS.4211 | -

Genes: Shigella_sonnei_FDAARGOS_128__.RAST.CDS.1593, Shigella_sonnei_FDAARGOS_128__.RAST.CDS.3819, Shigella_sonnei_FDAARGOS_128__.RAST.CDS.3656, Shigella_sonnei_FDAARGOS_128__.RAST.CDS.3438, Shigella_sonnei_FDAARGOS_128__.RAST.CDS.106, Shigella_sonnei_FDAARGOS_128__.RAST.CDS.902, Shigella_sonnei_FDAARGOS_128__.RAST.CDS.593, Shigella_sonnei_FDAARGOS_128__.RAST.CDS.592, Shigella_sonnei_FDAARGOS_128__.RAST.CDS.4211